EMBL GEMs Legionella wadsworthii DSM 21896 ATCC 33877: Nitrogen metabolism
Organism: Legionella wadsworthii DSM 21896 ATCC 33877
7 reactions and 7 genes.
The model file names no subsystems; reactions are grouped by the subsystem or pathway that their identifiers have in BiGG, VMH, KEGG or MetaCyc, so a group may be only a fragment of its pathway.

1. Agmatine deaminase (AGMDA), EC 3.5.3.12
   Agmatine + H2O -> H+ + Ammonium + N-Carbamoylputrescine  (cytosol)

2. N-carbamoylputrescine amidohydrolase (CBPAH)
   2 H+ + 2 H2O + N-Carbamoylputrescine -> Bicarbonate + Ammonium + Putrescine  (cytosol)
   Genes: WP_031566788.1

3. Allantoinase (ALLTN), EC 3.5.2.5
   Allantoin + H2O -> Allantoate + H+  (cytosol)
   Genes: WP_031565353.1

4. GLYCL 2 (GLYCL_2), EC 2.1.2.10
   CO2 + 5,10-Methylenetetrahydrofolate + NADH + Ammonium -> Glycine + NAD+ + 5,6,7,8-Tetrahydrofolate  (cytosol)
   Genes: WP_031566567.1

5. Carboxylic acid dissociation (H2CO3D)
   CO2 + H2O <-> Carbonic acid  (cytosol)
   Genes: WP_031564750.1 or WP_031566367.1 or WP_031567980.1

6. Nitric Oxide reductase (cytochrome b) periplasmic (NORZpp)
   Menaquinol 8 [cytosol] + 2 Nitric oxide [periplasm] -> Menaquinone 8 [cytosol] + H2O [periplasm] + Nitrous oxide [periplasm]
   Genes: WP_031563808.1

7. Ureidoglycolate hydrolase (UGLYCH), EC 3.5.3.19
   2 H+ + H2O + (-)-Ureidoglycolate -> CO2 + Glyoxylate + 2 Ammonium  (cytosol)

Genes: WP_031565353.1, WP_031566788.1, WP_031566567.1, WP_031564750.1, WP_031566367.1, WP_031567980.1, WP_031563808.1